One subsystem of 9940 (GEMsforTrophicLevels), a genome-scale metabolic model of Ovis aries: 22 reactions and 20 genes.

1. HMR_4657, EC 2.3.1.37
   2-amino-3-oxoadipate + H+ → 5-aminolevulinate + CO2  (mitochondria)
   Genes: CPNE7 or ALAS2 or ALAS1
   Evidence: PMID 7592562

2. HMR_4744, EC 4.2.1.24
   2 5-aminolevulinate → H+ + 2 H2O + porphobilinogen  (cytosol)
   Genes: ALAD
   Evidence: PMID 15144063, 2394940

3. HMR_4746, EC 2.5.1.61
   H2O + 4 porphobilinogen → 4 H+ + hydroxymethylbilane + 4 NH3  (cytosol)
   Genes: HMBS
   Evidence: PMID 1418238

4. HMR_4748, EC 4.2.1.75
   hydroxymethylbilane → H2O + uroporphyrinogen III  (cytosol)
   Genes: UROS
   Evidence: PMID 3138984, 6466301, 7092213

5. HMR_4750, EC 4.1.1.37
   4 H+ + uroporphyrinogen III → 4 CO2 + coproporphyrinogen III  (cytosol)
   Genes: UROD

6. HMR_4752, EC 1.3.3.3
   coproporphyrinogen III + 2 H+ + O2 → 2 CO2 + 2 H2O + protoporphyrinogen IX  (cytosol)
   Genes: CPOX
   Evidence: PMID 11248690, 16176984, 16239244

7. HMR_4757, EC 1.3.3.4
   3 O2 + protoporphyrinogen IX → 3 H2O2 + protoporphyrin  (cytosol)
   Genes: PPOX

8. HMR_4770
   coproporphyrin III + 6 H+ ⇌ coproporphyrinogen III  (cytosol)
   Evidence: PMID 11281297

9. HMR_4768
   6 H+ + uroporphyrin III ⇌ uroporphyrinogen III  (cytosol)
   Evidence: PMID 11281297

10. HMR_4769
   6 H+ + uroporphyrin I ⇌ uroporphyrinogen III  (cytosol)
   Evidence: PMID 11281297

11. HMR 4771
   H2O + uroporphyrinogen I ⇌ hydroxymethylbilane  (cytosol)

12. HMR_4755, EC 1.3.3.4
   3 O2 + protoporphyrinogen IX → 3 H2O2 + protoporphyrin  (mitochondria)
   Genes: PPOX
   Evidence: PMID 14535846, 16621625, 9578577

13. HMR_4758, EC 4.99.1.1
   Fe2+ [mitochondria] + protoporphyrin [mitochondria] → 2 H+ [cytosol] + heme [mitochondria]
   Genes: FECH
   Evidence: PMID 11175906, 11215517, 11853551, 11947230, 1624416, 182145, 2310748, 3196293, 3702737, 406931, 6425295, 7309736, 8818224, 9712849, 9808757

14. HMR_4762, EC 4.4.1.17
   apocytochrome-C + heme → cytochrome-C  (mitochondria)
   Genes: ENSOARG00020024113

15. Uroporphyrinogen Decarboxylase, EC 4.1.1.37
   4 H+ + uroporphyrinogen I → 4 CO2 + coproporphyrinogen I  (cytosol)
   Genes: UROD
   Evidence: PMID 17360334

16. HMR_4773
   coproporphyrin I + 6 H+ ⇌ coproporphyrinogen I  (cytosol)
   Evidence: PMID 11281297

17. HMR_3991, EC 1.16.3.1
   4 Fe2+ + 4 H+ + O2 → 4 Fe3+ + 2 H2O  (extracellular)
   Genes: CP or HPS3 or ENSOARG00020006630
   Evidence: PMID 16405854, 2154449, 9162052, 9722559

18. HMR_6395, EC 1.-.-.-
   ascorbate + 2 Fe3+ → dehydroascorbic acid + 2 Fe2+ + 2 H+  (extracellular)
   Genes: ENSOARG00020002781

19. HMR_4763, EC 1.14.99.3
   3 FADH2 + 2 H+ + hemoglobin + 3 O2 → biliverdin + CO + 3 FAD + Fe3+ + globin + 3 H2O  (cytosol)
   Genes: HMOX1 or HMOX2

20. HMR_4764, EC 1.3.1.24
   biliverdin + H+ + NADH → bilirubin + NAD+  (cytosol)
   Genes: BLVRA or ENSOARG00020009548 or BLVRB

21. HMR_8634, EC 1.5.1.30, 1.3.1.24
   biliverdin + H+ + NADPH → bilirubin + NADP+  (cytosol)
   Genes: BLVRA or ENSOARG00020009548 or BLVRB

22. HMR_9717
   globin + heme → hemoglobin  (cytosol)

Subsystem: Porphyrin metabolism